Organism: Brenthis ino. Proteins placed by automatic annotation (unreviewed entries).

Sub-pathway: UMP from uridine
Step 1 of 1: uridine/cytidine kinase (EC 2.7.1.48). Genes: BINO364_LOCUS8196 (A0A8J9UNK8), BINO364_LOCUS15090 (A0A8J9V1Q8)
  uridine + ATP = UMP + ADP + H(+) [RHEA:16825]
  cytidine + ATP = CMP + ADP + H(+) [RHEA:24674]
Step 1 of 1: uridine/cytidine kinase (EC 2.7.1.48). Genes: BINO364_LOCUS8196 (A0A8J9UL78)
  cytidine + ATP = CMP + ADP + H(+) [RHEA:24674]
  uridine + ATP = UMP + ADP + H(+) [RHEA:16825]

Pathway: UMP biosynthesis via salvage pathway (pyrimidine metabolism) in Brenthis ino.
